Molybdopterin biosynthesis in Acidithiobacillus caldus SM-1

Class: Cofactor biosynthesis. Proteins placed by automatic annotation (unreviewed entries).

Member: molybdopterin synthase (EC 2.8.1.12). Genes: Atc_0908 (F9ZL30)
  2 [molybdopterin-synthase sulfur-carrier protein]-C-terminal-Gly-aminoethanethioate + cyclic pyranopterin phosphate + H2O = molybdopterin + 2 [molybdopterin-synthase sulfur-carrier protein]-C-terminal Gly-Gly + 2 H(+) [RHEA:26333]
Member: molybdopterin molybdotransferase (EC 2.10.1.1). Genes: Atc_2181 (F9ZS20)
  adenylyl-molybdopterin + molybdate = Mo-molybdopterin + AMP + H(+) [RHEA:35047]
Member: GTP 3',8-cyclase (EC 4.1.99.22). Genes: moaA (Atc_2356, F9ZRQ4)
  GTP + AH2 + S-adenosyl-L-methionine = (8S)-3',8-cyclo-7,8-dihydroguanosine 5'-triphosphate + 5'-deoxyadenosine + L-methionine + A + H(+) [RHEA:49576]
Member: cyclic pyranopterin monophosphate synthase (EC 4.6.1.17). Genes: moaC (Atc_2361, F9ZRQ9)
  (8S)-3',8-cyclo-7,8-dihydroguanosine 5'-triphosphate = cyclic pyranopterin phosphate + diphosphate [RHEA:49580]
Other members. Genes: Atc_0019 (F9ZT64)
